Caprolactam degradation - Ferrimonas lipolytica
KEGG pathway fes00930
Organism: Ferrimonas lipolytica (Prokaryotes > Bacteria > other Gammaproteobacteria > Ferrimonas)
The steps and any description are KEGG's general ones. This genome's genes are matched to them by orthology.
Class: Metabolism > Xenobiotics biodegradation and metabolism

Reactions:
* 6-Hydroxyhexanoic acid => Adipate semialdehyde. 6-Hydroxyhexanoic acid + NADP+ <=> Adipate semialdehyde + NADPH + H+ (R05231, EC 1.1.1.2). Catalysed by alcohol dehydrogenase (NADP+): HER31_10550.
* 5-Carboxy-2-pentenoyl-CoA => (3S)-3-Hydroxyadipyl-CoA. 5-Carboxy-2-pentenoyl-CoA + H2O <=> (3S)-3-Hydroxyadipyl-CoA (R06942, EC 4.2.1.17). Catalysed by 3-hydroxyacyl-CoA dehydrogenase / enoyl-CoA hydratase / 3-hydroxybutyryl-CoA epimerase: fadJ (HER31_10230), HER31_10595; 3-hydroxyacyl-CoA dehydrogenase / enoyl-CoA hydratase / 3-hydroxybutyryl-CoA epimerase / enoyl-CoA isomerase: fadB (HER31_15655).
* (3S)-3-Hydroxyadipyl-CoA => 3-Oxoadipyl-CoA. (3S)-3-Hydroxyadipyl-CoA + NAD+ <=> 3-Oxoadipyl-CoA + NADH + H+ (R06941, EC 1.1.1.35). Catalysed by 3-hydroxyacyl-CoA dehydrogenase / enoyl-CoA hydratase / 3-hydroxybutyryl-CoA epimerase: fadJ, HER31_10595; 3-hydroxyacyl-CoA dehydrogenase / enoyl-CoA hydratase / 3-hydroxybutyryl-CoA epimerase / enoyl-CoA isomerase: fadB.
